One subsystem of EMBL GEMs Arthrospira platensis NIES 39, a genome-scale metabolic model of Arthrospira platensis NIES 39: 9 reactions and 12 genes.
The model file names no subsystems; reactions are grouped by the subsystem or pathway that their identifiers have in BiGG, VMH, KEGG or MetaCyc, so a group may be only a fragment of its pathway.

- L-Aspartate + ATP ⇌ 4-Phospho-L-aspartate + ADP in the cytosol. Aspartate kinase (EC 2.7.2.4), encoded by WP_006617810.1.
- LL-2,6-Diaminoheptanedioate ⇌ Meso-2,6-Diaminoheptanedioate in the cytosol. Diaminopimelate epimerase (EC 5.1.1.7), encoded by WP_043469010.1.
- Meso-2,6-Diaminoheptanedioate + H+ → CO2 + L-Lysine in the cytosol. Diaminopimelate decarboxylase (EC 4.1.1.20), encoded by WP_006618426.1 or WP_006619849.1.
- H+ + L-Lysine → 1,5-Diaminopentane + CO2 in the cytosol. Lysine decarboxylase (EC 4.1.1.18), encoded by WP_014274156.1.
- L-Aspartate 4-semialdehyde + Pyruvate → 2,3-Dihydrodipicolinate + H+ + 2 H2O in the cytosol. Dihydrodipicolinate synthase, encoded by WP_014276358.1.
- 2,3-Dihydrodipicolinate + H+ + NADPH → NADP+ + 2,3,4,5-Tetrahydrodipicolinate in the cytosol. Dihydrodipicolinate reductase (NADPH) (EC 1.3.1.26), encoded by WP_006619656.1.
- ATP + L-Homoserine → ADP + H+ + O-Phospho-L-homoserine in the cytosol. Homoserine kinase (EC 2.7.1.39), encoded by WP_014277364.1.
- H2O + O-Phospho-L-homoserine → Phosphate + L-Threonine in the cytosol. Threonine synthase (EC 4.2.3.1), encoded by WP_006620310.1 or WP_043468138.1.
- 2-Oxoglutarate + N-Succinyl-LL-2,6-diaminoheptanedioate ⇌ L-Glutamate + N-Succinyl-2-L-amino-6-oxoheptanedioate in the cytosol. Succinyldiaminopimelate transaminase (EC 2.6.1.17), encoded by WP_006617300.1 or WP_006618319.1.

Genes: WP_006617810.1, WP_006618426.1, WP_006619849.1, WP_043469010.1, WP_006619656.1, WP_014276358.1, WP_014277364.1, WP_014274156.1, WP_006617300.1, WP_006618319.1, WP_006620310.1, WP_043468138.1

Subsystem: Threonine and Lysine Metabolism